Organism: Musa acuminata
Source: MapMan bin assignment (PLAZA 5.0)

Genes assigned to this bin (1):
- Ma09_g23650

MapMan bin: Cellular respiration > tricarboxylic acid cycle > succinate dehydrogenase complex > components > membrane-anchor component SDH4
Identifier: 2.3.6.1.4
Parent bin: Cellular respiration > tricarboxylic acid cycle > succinate dehydrogenase complex > components
